EMBL GEMs Gracilibacillus lacisalsi DSM 19029: Nitrogen metabolism
Organism: Gracilibacillus lacisalsi DSM 19029
6 reactions and 3 genes.
The model file names no subsystems; reactions are grouped by the subsystem or pathway that their identifiers have in BiGG, VMH, KEGG or MetaCyc, so a group may be only a fragment of its pathway.

1. Allantoinase, EC 3.5.2.5
   Allantoin + H2O -> Allantoate + H+  (cytosol)
   Genes: WP_018931871.1

2. Nitric oxide dioxygenase, EC 1.14.12.17
   NADH + 2 Nitric oxide + 2 O2 -> H+ + NAD+ + 2 Nitrate  (cytosol)
   Genes: WP_018933882.1

3. Nitric oxide dioxygenase, EC 1.14.12.17
   NADPH + 2 Nitric oxide + 2 O2 -> H+ + NADP+ + 2 Nitrate  (cytosol)
   Genes: WP_018933882.1

4. Nitrite Reductase (Ubiquinole-8, periplasm)
   3 Ubiquinol-8 [cytosol] + 2 H+ [periplasm] + Nitrite [periplasm] -> 3 Ubiquinone-8 [cytosol] + 2 H2O [periplasm] + Ammonium [periplasm]

5. Nitrite Reductase (Menaquinole-8, periplasm)
   3 Menaquinol 8 [cytosol] + 2 H+ [periplasm] + Nitrite [periplasm] -> 3 Menaquinone 8 [cytosol] + 2 H2O [periplasm] + Ammonium [periplasm]

6. Ureidoglycolate hydrolase, EC 3.5.3.19
   2 H+ + H2O + (-)-Ureidoglycolate -> CO2 + Glyoxylate + 2 Ammonium  (cytosol)
   Genes: WP_018931870.1